GMP biosynthesis in Calothrix parasitica NIES-267

Class: Purine metabolism. Proteins placed by automatic annotation (unreviewed entries).

Sub-pathway: GMP from XMP (L-Gln route)
Step 1 of 1: GMP synthase (glutamine-hydrolyzing) (EC 6.3.5.2). Genes: guaA (NIES267_13290, A0A1Z4LKU6)
  XMP + L-glutamine + ATP + H2O = GMP + L-glutamate + AMP + diphosphate + 2 H(+) [RHEA:11680]
